Peptidoglycan biosynthesis in Bacillus oleivorans

Class: Cell wall biogenesis. Proteins placed by automatic annotation (unreviewed entries).

Member: D-alanine--D-alanine ligase (EC 6.3.2.4). Genes: ddl (SAMN05877753_109188, A0A285D4G6)
  2 D-alanine + ATP = D-alanyl-D-alanine + ADP + phosphate + H(+) [RHEA:11224]
Member: UDP-N-acetylmuramate dehydrogenase (EC 1.3.1.98). Genes: murB (SAMN05877753_10769, A0A285D291)
  UDP-N-acetyl-alpha-D-muramate + NADP(+) = UDP-N-acetyl-3-O-(1-carboxyvinyl)-alpha-D-glucosamine + NADPH + H(+) [RHEA:12248]
Member: glutamate racemase (EC 5.1.1.3). Genes: murI (SAMN05877753_105255, A0A285CV67)
  L-glutamate = D-glutamate [RHEA:12813]
Member: UDP-N-acetylmuramoyl-L-alanine--D-glutamate ligase (EC 6.3.2.9). Genes: murD (SAMN05877753_10767, A0A285D0V3)
  UDP-N-acetyl-alpha-D-muramoyl-L-alanine + D-glutamate + ATP = UDP-N-acetyl-alpha-D-muramoyl-L-alanyl-D-glutamate + ADP + phosphate + H(+) [RHEA:16429]
Member: UDP-N-acetylglucosamine 1-carboxyvinyltransferase (EC 2.5.1.7). Genes: murA (SAMN05877753_101255, A0A285CH67), murA (SAMN05877753_101312, A0A285CJ14)
  phosphoenolpyruvate + UDP-N-acetyl-alpha-D-glucosamine = UDP-N-acetyl-3-O-(1-carboxyvinyl)-alpha-D-glucosamine + phosphate [RHEA:18681]
Member: UDP-N-acetylmuramate--L-alanine ligase (EC 6.3.2.8). Genes: murC (SAMN05877753_105143, A0A285CUZ7)
  UDP-N-acetyl-alpha-D-muramate + L-alanine + ATP = UDP-N-acetyl-alpha-D-muramoyl-L-alanine + ADP + phosphate + H(+) [RHEA:23372]
Member: UDP-N-acetylmuramoyl-L-alanyl-D-glutamate--2,6-diaminopimelate ligase (EC 6.3.2.13). Genes: murE (SAMN05877753_10765, A0A285D0U4)
  UDP-N-acetyl-alpha-D-muramoyl-L-alanyl-D-glutamate + meso-2,6-diaminopimelate + ATP = UDP-N-acetyl-alpha-D-muramoyl-L-alanyl-gamma-D-glutamyl-meso-2,6-diaminopimelate + ADP + phosphate + H(+) [RHEA:23676]
Member: UDP-N-acetylmuramoyl-tripeptide--D-alanyl-D-alanine ligase (EC 6.3.2.10). Genes: murF (SAMN05877753_109189, A0A285D432)
  D-alanyl-D-alanine + UDP-N-acetyl-alpha-D-muramoyl-L-alanyl-gamma-D-glutamyl-meso-2,6-diaminopimelate + ATP = UDP-N-acetyl-alpha-D-muramoyl-L-alanyl-gamma-D-glutamyl-meso-2,6-diaminopimeloyl-D-alanyl-D-alanine + ADP + phosphate + H(+) [RHEA:28374]
Member: phospho-N-acetylmuramoyl-pentapeptide-transferase (EC 2.7.8.13). Genes: mraY (SAMN05877753_101617, A0A285CJU0), mraY (SAMN05877753_10766, A0A285D0R2)
  UDP-N-acetyl-alpha-D-muramoyl-L-alanyl-gamma-D-glutamyl-meso-2,6-diaminopimeloyl-D-alanyl-D-alanine + di-trans,octa-cis-undecaprenyl phosphate = di-trans,octa-cis-undecaprenyl diphospho-N-acetyl-alpha-D-muramoyl-L-alanyl-D-glutamyl-meso-2,6-diaminopimeloyl-D-alanyl-D-alanine + UMP [RHEA:28386]
Member: undecaprenyldiphospho-muramoylpentapeptide beta-N-acetylglucosaminyltransferase (EC 2.4.1.227). Genes: murG (SAMN05877753_104125, A0A285CSB8)
  di-trans,octa-cis-undecaprenyl diphospho-N-acetyl-alpha-D-muramoyl-L-alanyl-D-glutamyl-meso-2,6-diaminopimeloyl-D-alanyl-D-alanine + UDP-N-acetyl-alpha-D-glucosamine = di-trans,octa-cis-undecaprenyl diphospho-[N-acetyl-alpha-D-glucosaminyl-(1->4)]-N-acetyl-alpha-D-muramoyl-L-alanyl-D-glutamyl-meso-2,6-diaminopimeloyl-D-alanyl-D-alanine + UDP + H(+) [RHEA:31227]
Other members. Genes: SAMN05877753_101161 (A0A285CH64), SAMN05877753_102116 (A0A285CK06), SAMN05877753_102302 (A0A285CKL8), SAMN05877753_102209 (A0A285CLV5), SAMN05877753_102286 (A0A285CLZ9), amj (SAMN05877753_102662, A0A285CNQ1), SAMN05877753_103131 (A0A285CRJ8), SAMN05877753_104200 (A0A285CSN1), SAMN05877753_104336 (A0A285CT71), murE (SAMN05877753_10682, A0A285CZJ2), SAMN05877753_106182 (A0A285D073), SAMN05877753_10764 (A0A285D0U5), SAMN05877753_10763 (A0A285D287), SAMN05877753_11616 (A0A285D998)
